Hopanoid biosynthesis in Granulicella tundricola MP5ACTX9

Class: Secondary metabolite biosynthesis. Proteins placed by automatic annotation (unreviewed entries).

Other members. Genes: AciX9_1592 (E8WXM9)
